Vesicle trafficking > post-Golgi trafficking > clathrin coated vesicle (CCV) machinery > AP-3 cargo adaptor complex
Capsicum annuum, MapMan bin assignment (PLAZA 5.0)

Identifier: 22.3.1.4
Parent bin: Vesicle trafficking > post-Golgi trafficking > clathrin coated vesicle (CCV) machinery
Child terms with annotated genes: Vesicle trafficking > post-Golgi trafficking > clathrin coated vesicle (CCV) machinery > AP-3 cargo adaptor complex > large subunit delta (AP3D) (1); Vesicle trafficking > post-Golgi trafficking > clathrin coated vesicle (CCV) machinery > AP-3 cargo adaptor complex > large subunit beta (AP3B) (1); Vesicle trafficking > post-Golgi trafficking > clathrin coated vesicle (CCV) machinery > AP-3 cargo adaptor complex > medium subunit mu (AP3M) (1); Vesicle trafficking > post-Golgi trafficking > clathrin coated vesicle (CCV) machinery > AP-3 cargo adaptor complex > small subunit sigma (AP3S) (2)

Vesicle trafficking > post-Golgi trafficking > clathrin coated vesicle (CCV) machinery > AP-3 cargo adaptor complex > large subunit delta (AP3D) (1):
CAN.G1425.25

Vesicle trafficking > post-Golgi trafficking > clathrin coated vesicle (CCV) machinery > AP-3 cargo adaptor complex > large subunit beta (AP3B) (1):
CAN.G55.6

Vesicle trafficking > post-Golgi trafficking > clathrin coated vesicle (CCV) machinery > AP-3 cargo adaptor complex > medium subunit mu (AP3M) (1):
CAN.G1076.43

Vesicle trafficking > post-Golgi trafficking > clathrin coated vesicle (CCV) machinery > AP-3 cargo adaptor complex > small subunit sigma (AP3S) (2):
CAN.G1412.9, CAN.G358.92
